Lipid IV(A) biosynthesis in Aquimarina algiphila

Class: Glycolipid biosynthesis. Proteins placed by automatic annotation (unreviewed entries).

Sub-pathway: lipid IV(A) from (3R)-3-hydroxytetradecanoyl-[acyl-carrier-protein] and UDP-N-acetyl-alpha-D-glucosamine
Step 2 of 6: UDP-3-O-acyl-N-acetylglucosamine deacetylase (EC 3.5.1.108); 3-hydroxyacyl-[acyl-carrier-protein] dehydratase (EC 4.2.1.59). Genes: lpxC (FOF46_00765, A0A554VS73)
  a UDP-3-O-[(3R)-3-hydroxyacyl]-N-acetyl-alpha-D-glucosamine + H2O = a UDP-3-O-[(3R)-3-hydroxyacyl]-alpha-D-glucosamine + acetate [RHEA:67816]
  a (3R)-hydroxyacyl-[ACP] = a (2E)-enoyl-[ACP] + H2O [RHEA:13097]
Step 6 of 6: tetraacyldisaccharide 4'-kinase (EC 2.7.1.130). Genes: lpxK (FOF46_28005, A0A554VBJ8)
  a lipid A disaccharide + ATP = a lipid IVA + ADP + H(+) [RHEA:67840]
